Selenocysteinyl-tRNA(Sec) biosynthesis in Seriola dumerili

Class: Aminoacyl-tRNA biosynthesis. Proteins placed by automatic annotation (unreviewed entries).

Sub-pathway: selenocysteinyl-tRNA(Sec) from L-seryl-tRNA(Sec) (archaeal/eukaryal route)
Step 2 of 2: O-phospho-L-seryl-tRNA(Sec):L-selenocysteinyl-tRNA synthase (EC 2.9.1.2). Genes: ENSSDUG00000007238.1 (A0A3B4TV10)
  O-phospho-L-seryl-tRNA(Sec) + selenophosphate + H2O = L-selenocysteinyl-tRNA(Sec) + 2 phosphate [RHEA:25041]
